Organism: Tripterygium wilfordii
Source: MapMan bin assignment (PLAZA 5.0)

Cytosolic glucanotransferase (1):
TWI74G0513

Cytosolic alpha-glucan phosphorylase (1):
TWI31G1416

MapMan bin: Carbohydrate metabolism > starch metabolism > degradation > maltose metabolism
Identifier: 3.2.3.5
Parent bin: Carbohydrate metabolism > starch metabolism > degradation
Child terms with annotated genes: Carbohydrate metabolism > starch metabolism > degradation > maltose metabolism > cytosolic glucanotransferase (DPE2) (1); Carbohydrate metabolism > starch metabolism > degradation > maltose metabolism > cytosolic alpha-glucan phosphorylase (1)
